A KEGG organism pathway
Organism: Methylacidiphilum infernorum (Prokaryotes > Bacteria > Verrucomicrobiota > Methylacidiphilum)
Projected from a reference pathway through KEGG orthologs, so not all of it need apply to this organism.

## Reaction sequence 1
Step 1: Phosphatidate => CDP-diacylglycerol. CTP + Phosphatidate <=> Diphosphate + CDP-diacylglycerol (R01799, EC 2.7.7.41). Catalysed by phosphatidate cytidylyltransferase: cdsA (Minf_0014).
Step 2: CDP-diacylglycerol => Phosphatidylserine. CDP-diacylglycerol + L-Serine <=> CMP + Phosphatidylserine (R01800, EC 2.7.8.8). Catalysed by CDP-diacylglycerol---serine O-phosphatidyltransferase: pssA (Minf_0016).
Step 3: Phosphatidylserine => Phosphatidylethanolamine. Phosphatidylserine <=> Phosphatidylethanolamine + CO2 (R02055, EC 4.1.1.65). Catalysed by phosphatidylserine decarboxylase: psd (Minf_0015).

## Further reactions
- sn-Glycerol 3-phosphate <=> Glycerone phosphate. sn-Glycerol 3-phosphate + NAD+ <=> Glycerone phosphate + NADH + H+ (R00842, EC 1.1.1.94). Catalysed by glycerol-3-phosphate dehydrogenase (NAD(P)+): gpsA (Minf_0182).
- 1-Acyl-sn-glycerol 3-phosphate => Phosphatidate. Phosphatidate + CoA <=> 1-Acyl-sn-glycerol 3-phosphate + Acyl-CoA (R02241, EC 2.3.1.51). Catalysed by 1-acyl-sn-glycerol-3-phosphate acyltransferase: plsC (Minf_1048), plsC (Minf_1555).
- sn-Glycerol 3-phosphate <=> Glycerone phosphate. sn-Glycerol 3-phosphate + NADP+ <=> Glycerone phosphate + NADPH + H+ (R00844, EC 1.1.1.94). Catalysed by glycerol-3-phosphate dehydrogenase (NAD(P)+): gpsA.
- sn-Glycerol 3-phosphate => 1-Acyl-sn-glycerol 3-phosphate. Acyl phosphate + sn-Glycerol 3-phosphate <=> 1-Acyl-sn-glycerol 3-phosphate + Orthophosphate (R12241, EC 2.3.1.275). Catalysed by acyl phosphate:glycerol-3-phosphate acyltransferase: Minf_0183.
- 2-Acyl-sn-glycero-3-phosphoethanolamine => Phosphatidylethanolamine. Acyl-[acyl-carrier protein] + 2-Acyl-sn-glycero-3-phosphoethanolamine <=> Acyl-carrier protein + Phosphatidylethanolamine (R04864, EC 2.3.1.40). Catalysed by acyl-[acyl-carrier-protein]-phospholipid O-acyltransferase / long-chain-fatty-acid--[acyl-carrier-protein] ligase: caiC (Minf_1750).
- CDP-diacylglycerol => Phosphatidylglycerophosphate. CDP-diacylglycerol + sn-Glycerol 3-phosphate <=> CMP + Phosphatidylglycerophosphate (R01801, EC 2.7.8.5). Catalysed by CDP-diacylglycerol---glycerol-3-phosphate 3-phosphatidyltransferase: pgsA (Minf_2221).
- CDP-diacylglycerol + Phosphatidylglycerol => Cardiolipin. Phosphatidylglycerol + CDP-diacylglycerol <=> Cardiolipin + CMP (R02030, EC 2.7.8.41). Catalysed by cardiolipin synthase (CMP-forming): pgsA (Minf_0177).

Name of this pathway: Glycerophospholipid metabolism - Methylacidiphilum infernorum
KEGG pathway min00564
Class: Metabolism > Lipid metabolism

## Modules complete in this genome
- Phosphatidylethanolamine (PE) biosynthesis, PA => PS => PE (M00093)
